A KEGG organism pathway
Organism: Streptococcus agalactiae NEM316 (serotype III) (Prokaryotes > Bacteria > Bacilli > Streptococcus)
The steps and any description are KEGG's general ones. This genome's genes are matched to them by orthology.

Reaction sequence 1:
(1) D-Glucose 1-phosphate => dTDP-glucose. dTTP + D-Glucose 1-phosphate <=> Diphosphate + dTDP-glucose (R02328, EC 2.7.7.24). Catalysed by glucose-1-phosphate thymidylyltransferase: rmlA.
(2) dTDP-glucose => dTDP-4-oxo-6-deoxy-D-glucose. dTDP-glucose <=> dTDP-4-oxo-6-deoxy-D-glucose + H2O (R06513, EC 4.2.1.46). Catalysed by dTDP-glucose 4,6-dehydratase: gbs1271.
(3) dTDP-4-oxo-6-deoxy-D-glucose <=> dTDP-4-dehydro-beta-L-rhamnose (R06514, EC 5.1.3.13). Catalysed by dTDP-4-dehydrorhamnose 3,5-epimerase: rmlC.
(4) dTDP-4-dehydro-beta-L-rhamnose => dTDP-L-rhamnose. dTDP-L-rhamnose + NADP+ <=> dTDP-4-dehydro-beta-L-rhamnose + NADPH + H+ (R02777, EC 1.1.1.133). Catalysed by dTDP-4-dehydrorhamnose reductase: rmlD.

Reaction sequence 2:
(1) UDP-N-acetyl-alpha-D-glucosamine => N-Acetyl-D-mannosamine. UDP-N-acetyl-alpha-D-glucosamine + H2O <=> N-Acetyl-D-mannosamine + UDP (R00414, EC 3.2.1.183). Catalysed by UDP-N-acetylglucosamine 2-epimerase (hydrolysing): neuC.
(2) N-Acetyl-D-mannosamine => N-Acetylneuraminate. N-Acetylneuraminate + Orthophosphate <=> N-Acetyl-D-mannosamine + Phosphoenolpyruvate + H2O (R01804, EC 2.5.1.56). Catalysed by N-acetylneuraminate synthase: neuB.
(3) N-Acetylneuraminate <=> CMP-N-acetylneuraminate. CTP + N-Acetylneuraminate <=> Diphosphate + CMP-N-acetylneuraminate (R01117, EC 2.7.7.43). Catalysed by N-acylneuraminate cytidylyltransferase: neuA.

Further reactions:
N-Acetyl-D-mannosamine 6-phosphate <=> N-Acetylneuraminate 9-phosphate. N-Acetylneuraminate 9-phosphate + Orthophosphate <=> N-Acetyl-D-mannosamine 6-phosphate + Phosphoenolpyruvate + H2O (R04435, EC 2.5.1.56). Catalysed by N-acetylneuraminate synthase: neuB.
N-Glycoloyl-neuraminate <=> CMP-N-glycoloylneuraminate. CTP + N-Glycoloyl-neuraminate <=> Diphosphate + CMP-N-glycoloylneuraminate (R04215, EC 2.7.7.43). Catalysed by N-acylneuraminate cytidylyltransferase: neuA.
N-Acetylneuraminate => N-Acetyl-D-mannosamine. N-Acetylneuraminate <=> N-Acetyl-D-mannosamine + Pyruvate (R01811, EC 4.1.3.3). Catalysed by N-acetylneuraminate lyase: gbs0038.
D-Glucose 1-phosphate <=> UDP-glucose. UTP + D-Glucose 1-phosphate <=> Diphosphate + UDP-glucose (R00289, EC 2.7.7.9). Catalysed by UTP--glucose-1-phosphate uridylyltransferase: gbs0441.
N-Acetyl-alpha-D-glucosamine 1-phosphate => UDP-N-acetyl-alpha-D-glucosamine. UTP + N-Acetyl-alpha-D-glucosamine 1-phosphate <=> Diphosphate + UDP-N-acetyl-alpha-D-glucosamine (R00416, EC 2.7.7.23). Catalysed by bifunctional UDP-N-acetylglucosamine pyrophosphorylase / glucosamine-1-phosphate N-acetyltransferase: gbs1594.

Compounds on the reference map, across all species:
UDP-glucose; UDP-N-acetyl-alpha-D-glucosamine; UDP-alpha-D-galactose; D-Fructose 6-phosphate; GDP-mannose; D-Glucose 1-phosphate; CMP-N-acetylneuraminate; UDP-glucuronate; UDP-N-acetyl-D-galactosamine; N-Acetylneuraminate; D-Mannose 6-phosphate; GDP-L-fucose; CDP-glucose; UDP-D-galacturonate; D-Mannose 1-phosphate; N-Acetyl-D-mannosamine; dTDP-4-dehydro-beta-L-rhamnose; dTDP-glucose; UDP-N-acetyl-D-mannosamine; CDP-4-dehydro-6-deoxy-D-glucose; GDP-4-dehydro-6-deoxy-D-mannose; CDP-abequose; UDP-L-iduronate; GDP-6-deoxy-D-talose; GDP-6-deoxy-D-mannose; dTDP-6-deoxy-beta-L-talose; dTDP-L-rhamnose; CDP-3,6-dideoxy-D-glucose; CDP-3,6-dideoxy-D-mannose; UDP-alpha-D-galactofuranose; dTDP-4-amino-4,6-dideoxy-D-glucose; CDP-4-dehydro-3,6-dideoxy-D-glucose; dTDP-4-amino-4,6-dideoxy-D-galactose; N-Acetyl-alpha-D-glucosamine 1-phosphate; UDP-N-acetyl-2-amino-2-deoxy-D-glucuronate; UDP-2-acetamido-4-dehydro-2,6-dideoxyglucose; UDP-2-acetamido-4-amino-2,4,6-trideoxy-alpha-D-glucose; dTDP-4-acetamido-4,6-dideoxy-D-glucose; UDP-N-acetyl-D-mannosaminouronate; dTDP-D-fucose; dTDP-4-oxo-6-deoxy-D-glucose; dTDP-3-oxo-6-deoxy-D-glucose; dTDP-3-amino-3,6-dideoxy-D-glucose; UDP-N-acetyl-D-galactosaminuronic acid; CDP-4-dehydro-3,6-dideoxy-D-glucose epimer; CDP-ascarylose; UDP-2,3-diacetamido-2,3-dideoxy-alpha-D-glucuronate; UDP-2,3-diacetamido-2,3-dideoxy-alpha-D-mannuronate; UDP-2-acetamido-2,6-dideoxy-beta-L-arabino-hexos-4-ulose; dTDP-3-amino-3,6-dideoxy-alpha-D-galactopyranose; dTDP-3-dehydro-6-deoxy-alpha-D-galactopyranose; UDP-4-amino-4,6-dideoxy-N-acetyl-beta-L-altrosamine; UDP-2,4-bis(acetamido)-2,4,6-trideoxy-beta-L-altropyranose; 2,4-Bis(acetamido)-2,4,6-trideoxy-beta-L-altropyranose; Pseudaminic acid; CMP-pseudaminic acid; dTDP-3-acetamido-3,6-dideoxy-alpha-D-galactopyranose; UDP-2-acetamido-3-amino-2,3-dideoxy-alpha-D-glucuronate; UDP-2-acetamido-2-deoxy-alpha-D-ribo-hex-3-uluronate; dTDP-4-acetamido-4,6-dideoxy-alpha-D-galactose; GDP-4-dehydro-3,6-dideoxy-alpha-D-mannose; GDP-beta-L-colitose; GDP-4-amino-4,6-dideoxy-alpha-D-mannose; GDP-4-acetamido-4,6-dideoxy-alpha-D-mannose; dTDP-alpha-D-fucofuranose; UDP-2-acetamido-2,6-dideoxy-beta-L-talose; UDP-2-acetamido-2,6-dideoxy-beta-L-lyxo-4-hexulose; UDP-N-acetyl-beta-L-fucosamine; UDP-2-acetamido-2-deoxy-alpha-D-galacturonamide; UDP-2,3-dideoxy-2-acetamido-3-acetamidino-alpha-D-mannuronic acid; UDP-2-acetamido-4-(D-alanylamino)-2,4,6-trideoxy-alpha-D-glucopyranose; UDP-2-acetamido-4-(D-alanylamino)-2,4,6-trideoxy-alpha-D-mannopyranose; 2-Acetamido-4-(D-alanylamino)-2,4,6-trideoxy-D-mannopyranose; 5-N-Acetyl-7-N-(D-alanyl)-legionaminic acid; CMP-5-N-acetyl-7-N-(D-alanyl)-legionaminic acid; UDP-2,4-diacetamido-2,4,6-trideoxy-beta-L-idose; UDP-2,4-diacetamido-2,4,6-trideoxy-beta-L-gulose; 2,4-Diacetamido-2,4,6-trideoxy-beta-L-gulose; 5,7-Diacetamido-3,5,7,9-tetradeoxy-L-glycero-D-galacto-non-2-ulosonic acid; CMP-5,7-diacetamido-3,5,7,9-tetradeoxy-L-glycero-D-galacto-non-2-ulosonic acid; dTDP-3-acetamido-3,6-dideoxy-alpha-D-glucose; UDP-2-acetamido-2,6-dideoxy-beta-L-mannose; UDP-2-acetamido-2,6-dideoxy-beta-L-glucose; UDP-2-acetamido-2,6-dideoxy-alpha-D-galactose; UDP-2-acetamido-2,6-dideoxy-alpha-D-glucose; UDP-2,6-dideoxy-2-acetamidino-beta-L-galactose; UDP-4-amino-4,6-dideoxy-N-acetyl-beta-L-idosamine; GDP-N-formyl-alpha-D-perosamine; UDP-2-acetamido-4-amino-2,4,6-trideoxy-D-galactose; UDP-2-acetamido-2-deoxy-L-altruronic acid

This pathway is O-Antigen nucleotide sugar biosynthesis - Streptococcus agalactiae NEM316 (serotype III).
KEGG pathway san00541
Class: Metabolism > Glycan biosynthesis and metabolism

The O-antigen is a repetitive glycan polymer with a repeat unit of two to six sugar residues, and comprises the outermost and immunogenic domain of the lipopolysaccharide (map00540). Most of the sugar residues are derived from nucleotide sugars and the genes for their biosynthesis seem to be well conserved among Gram-negative bacterial species. They include UDP-sugars synthesized from Glc-1P via UDP-Glc or from GlcNAc-1P via UDP-GlcNAc, GDP-sugars synthesized from Fru-6P via GDP-Man, and dTDP-sugars and CDP-sugars synthesized from Glc-1P via dTDP-Glc and CDP-Glc, respectively. CMP-sugars are also synthesized from UDP-GlcNAc. The O-antigen nucleotide sugar biosynthesis genes often form gene clusters with glycosyltransferase genes and other processing genes such as for translocation and polymerization.

Modules complete in this genome:
dTDP-L-Rha biosynthesis, Glc-1P => dTDP-L-Rha (M00793)
CMP-Neu5Ac biosynthesis, bacteria, UDP-GlcNAc => CMP-Neu5Ac (M00922)

Related pathways:
Amino sugar and nucleotide sugar metabolism
